Organism: Actinomadura syzygii. Proteins placed by automatic annotation (unreviewed entries).

Sub-pathway: carbamoyl phosphate from L-arginine
Step 1 of 2: arginine deiminase (EC 3.5.3.6). Genes: arcA (FXF65_07100, A0A5D0UFJ4), arcA (FXF65_04025, A0A5D0ULC1)
  L-arginine + H2O = L-citrulline + NH4(+) [RHEA:19597]

Pathway: L-arginine degradation via ADI pathway (amino-acid degradation) in Actinomadura syzygii.
